Organism: Aeromonas cavernicola. Proteins placed by automatic annotation (unreviewed entries).

Member: phosphogluconate dehydratase (EC 4.2.1.12). Genes: edd (CUC53_02065, A0A2H9U8X5)
  6-phospho-D-gluconate = 2-dehydro-3-deoxy-6-phospho-D-gluconate + H2O [RHEA:17277]

Pathway: Entner-Doudoroff pathway (carbohydrate metabolism) in Aeromonas cavernicola.
